RNA biosynthesis > RNA polymerase III-dependent transcription > TFIIIb transcription factor complex > component BDP1
Brassica rapa, MapMan bin assignment (PLAZA 5.0)

Identifier: 15.4.3.2
Parent bin: RNA biosynthesis > RNA polymerase III-dependent transcription > TFIIIb transcription factor complex

Genes assigned to this bin (3):
- BraA08t34331Z
- BraA06t27734Z
- BraA09t36326Z
